Organism: Cyclobacterium marinum DSM 745, genome GCF_000222485.1 (Bacteroidota); 2 of 3 orthologous groups of one pathway present.

- LipA, Lipoate synthase (COG0320; EC 2.8.1.8): CYCMA_RS05315 (WP_014019150.1, 292 aa)
  [[Fe-S] cluster scaffold protein carrying a second [4Fe-4S](2+) cluster] + N(6)-octanoyl-L-lysyl-[protein] + 2 oxidized [2Fe-2S]-[ferredoxin] + 2 S-adenosyl-L-methionine + 4 H(+) = [[Fe-S] cluster scaffold protein] + N(6)-[(R)-dihydrolipoyl]-L-lysyl-[protein] + 4 Fe(3+) + 2 hydrogen sulfide + 2 5'-deoxyadenosine + 2 L-methionine + 2 reduced [2Fe-2S]-[ferredoxin]
- LipB, Lipoate-protein ligase B (COG0321; EC 2.3.1.181): CYCMA_RS10625 (WP_041935087.1, 244 aa)
  octanoyl-[ACP] + L-lysyl-[protein] = N(6)-octanoyl-L-lysyl-[protein] + holo-[ACP] + H(+)
Not found in this genome: LplA (COG0095)

Pathway or system: Lipoate biosynthesis.
